Cell Envelope Biosynthesis in Anoxybacillus amylolyticus DSM 15939
Subsystem of EMBL GEMs Anoxybacillus amylolyticus DSM 15939, a genome-scale metabolic model of Anoxybacillus amylolyticus DSM 15939. It holds 100 reactions and 39 genes.
The model file names no subsystems; reactions are grouped by the subsystem or pathway that their identifiers have in BiGG, VMH, KEGG or MetaCyc, so a group may be only a fragment of its pathway.

1. 3-oxoacyl-[acyl-carrier-protein] reductase (n-C4:0) (3OAR40), EC 1.1.1.100
   Acetoacetyl-ACP + H+ + NADPH <=> (3R)-3-Hydroxyacyl-[acyl-carrier protein] + NADP+  (cytosol)
   Genes: WP_066323417.1 or WP_066324762.1

2. 3-hydroxyacyl-[acyl-carrier-protein] dehydratase (n-C4:0) (3HAD40), EC 4.2.1.58
   (3R)-3-Hydroxyacyl-[acyl-carrier protein] => But-2-enoyl-[acyl-carrier protein] + H2O  (cytosol)

3. Enoyl-[acyl-carrier-protein] reductase (NADH) (n-C4:0) (EAR40x), EC 2.3.1.-
   But-2-enoyl-[acyl-carrier protein] + H+ + NADH => Butyryl-ACP (n-C4:0ACP) + NAD+  (cytosol)
   Genes: WP_066323463.1

4. 3-oxoacyl-[acyl-carrier-protein] synthase (n-C6:0) (3OAS60), EC 2.3.1.86
   Butyryl-ACP (n-C4:0ACP) + H+ + Malonyl-[acyl-carrier protein] => 3-Oxohexanoyl-[acyl-carrier protein] + Acyl carrier protein + CO2  (cytosol)
   Genes: WP_066324557.1

5. 3-oxoacyl-[acyl-carrier-protein] reductase (n-C6:0) (3OAR60), EC 2.3.1.86
   3-Oxohexanoyl-[acyl-carrier protein] + H+ + NADPH <=> (R)-3-Hydroxyhexanoyl-[acyl-carrier protein] + NADP+  (cytosol)
   Genes: WP_066323417.1 or WP_066324762.1

6. 3-hydroxyacyl-[acyl-carrier-protein] dehydratase (n-C6:0) (3HAD60), EC 4.2.1.59
   (R)-3-Hydroxyhexanoyl-[acyl-carrier protein] => H2O + Trans-Hex-2-enoyl-[acyl-carrier protein]  (cytosol)

7. Enoyl-[acyl-carrier-protein] reductase (NADH) (n-C6:0) (EAR60x), EC 2.3.1.-
   H+ + NADH + Trans-Hex-2-enoyl-[acyl-carrier protein] => Hexanoyl-ACP (n-C6:0ACP) + NAD+  (cytosol)
   Genes: WP_066323463.1

8. 3-oxoacyl-[acyl-carrier-protein] synthase (n-C8:0) (3OAS80), EC 2.3.1.86
   H+ + Hexanoyl-ACP (n-C6:0ACP) + Malonyl-[acyl-carrier protein] => 3-Oxooctanoyl-[acyl-carrier protein] + Acyl carrier protein + CO2  (cytosol)
   Genes: WP_066324557.1

9. 3-oxoacyl-[acyl-carrier-protein] reductase (n-C8:0) (3OAR80), EC 2.3.1.86
   3-Oxooctanoyl-[acyl-carrier protein] + H+ + NADPH <=> (R)-3-Hydroxyoctanoyl-[acyl-carrier protein] + NADP+  (cytosol)
   Genes: WP_066323417.1 or WP_066324762.1

10. 3-hydroxyacyl-[acyl-carrier-protein] dehydratase (n-C8:0) (3HAD80), EC 4.2.1.59
   (R)-3-Hydroxyoctanoyl-[acyl-carrier protein] => H2O + Trans-Oct-2-enoyl-[acyl-carrier protein]  (cytosol)

11. Enoyl-[acyl-carrier-protein] reductase (NADH) (n-C8:0) (EAR80x), EC 2.3.1.-
   H+ + NADH + Trans-Oct-2-enoyl-[acyl-carrier protein] => NAD+ + Octanoyl-ACP (n-C8:0ACP)  (cytosol)
   Genes: WP_066323463.1

12. 3-oxoacyl-[acyl-carrier-protein] synthase (n-C10:0) (3OAS100), EC 2.3.1.86
   H+ + Malonyl-[acyl-carrier protein] + Octanoyl-ACP (n-C8:0ACP) => 3-Oxodecanoyl-[acyl-carrier protein] + Acyl carrier protein + CO2  (cytosol)
   Genes: WP_066324557.1

13. 3-oxoacyl-[acyl-carrier-protein] reductase (n-C10:0) (3OAR100), EC 2.3.1.86
   3-Oxodecanoyl-[acyl-carrier protein] + H+ + NADPH <=> (R)-3-Hydroxydecanoyl-[acyl-carrier protein] + NADP+  (cytosol)
   Genes: WP_066323417.1 or WP_066324762.1

14. 3-hydroxyacyl-[acyl-carrier-protein] dehydratase (n-C10:0) (3HAD100), EC 4.2.1.59
   (R)-3-Hydroxydecanoyl-[acyl-carrier protein] => H2O + Trans-Dec-2-enoyl-[acyl-carrier protein]  (cytosol)

15. Enoyl-[acyl-carrier-protein] reductase (NADH) (n-C10:0) (EAR100x), EC 2.3.1.-
   H+ + NADH + Trans-Dec-2-enoyl-[acyl-carrier protein] => Decanoyl-ACP (n-C10:0ACP) + NAD+  (cytosol)
   Genes: WP_066323463.1

16. 3-oxoacyl-[acyl-carrier-protein] synthase (n-C12:0) (3OAS120), EC 2.3.1.86
   Decanoyl-ACP (n-C10:0ACP) + H+ + Malonyl-[acyl-carrier protein] => 3-Oxododecanoyl-[acyl-carrier protein] + Acyl carrier protein + CO2  (cytosol)
   Genes: WP_066324557.1

17. 3-oxoacyl-[acyl-carrier-protein] reductase (n-C12:0) (3OAR120), EC 2.3.1.86
   3-Oxododecanoyl-[acyl-carrier protein] + H+ + NADPH <=> (R)-3-Hydroxydodecanoyl-[acyl-carrier protein] + NADP+  (cytosol)
   Genes: WP_066323417.1 or WP_066324762.1

18. 3-hydroxyacyl-[acyl-carrier-protein] dehydratase (n-C12:0) (3HAD120), EC 4.2.1.59
   (R)-3-Hydroxydodecanoyl-[acyl-carrier protein] => H2O + Trans-Dodec-2-enoyl-[acyl-carrier protein]  (cytosol)

19. Enoyl-[acyl-carrier-protein] reductase (NADH) (n-C12:0) (EAR120x), EC 2.3.1.-
   H+ + NADH + Trans-Dodec-2-enoyl-[acyl-carrier protein] => Dodecanoyl-ACP (n-C12:0ACP) + NAD+  (cytosol)
   Genes: WP_066323463.1

20. 3-oxoacyl-[acyl-carrier-protein] synthase (n-C14:0) (3OAS140), EC 2.3.1.86
   Dodecanoyl-ACP (n-C12:0ACP) + H+ + Malonyl-[acyl-carrier protein] => 3-Oxotetradecanoyl-[acyl-carrier protein] + Acyl carrier protein + CO2  (cytosol)
   Genes: WP_066324557.1

21. 3-oxoacyl-[acyl-carrier-protein] reductase (n-C14:0) (3OAR140), EC 2.3.1.86
   3-Oxotetradecanoyl-[acyl-carrier protein] + H+ + NADPH <=> (R)-3-Hydroxytetradecanoyl-[acyl-carrier protein] + NADP+  (cytosol)
   Genes: WP_066323417.1 or WP_066324762.1

22. 3-hydroxyacyl-[acyl-carrier-protein] dehydratase (n-C14:0) (3HAD140), EC 4.2.1.59
   (R)-3-Hydroxytetradecanoyl-[acyl-carrier protein] => H2O + Trans-Tetradec-2-enoyl-[acyl-carrier protein]  (cytosol)

23. Enoyl-[acyl-carrier-protein] reductase (NADH) (n-C14:0) (EAR140x), EC 2.3.1.-
   H+ + NADH + Trans-Tetradec-2-enoyl-[acyl-carrier protein] => Myristoyl-ACP (n-C14:0ACP) + NAD+  (cytosol)
   Genes: WP_066323463.1

24. 3-oxoacyl-[acyl-carrier-protein] synthase (n-C16:0) (3OAS160), EC 2.3.1.86
   H+ + Malonyl-[acyl-carrier protein] + Myristoyl-ACP (n-C14:0ACP) => 3-Oxohexadecanoyl-[acyl-carrier protein] + Acyl carrier protein + CO2  (cytosol)
   Genes: WP_066324557.1

25. 3-oxoacyl-[acyl-carrier-protein] reductase (n-C16:0) (3OAR160), EC 2.3.1.86
   3-Oxohexadecanoyl-[acyl-carrier protein] + H+ + NADPH <=> R-3-hydroxypalmitoyl-[acyl-carrier protein] + NADP+  (cytosol)
   Genes: WP_066323417.1 or WP_066324762.1

26. 3-hydroxyacyl-[acyl-carrier-protein] dehydratase (n-C16:0) (3HAD160), EC 4.2.1.59
   R-3-hydroxypalmitoyl-[acyl-carrier protein] => H2O + Trans-Hexadec-2-enoyl-[acyl-carrier protein]  (cytosol)

27. Enoyl-[acyl-carrier-protein] reductase (NADH) (n-C16:0) (EAR160x), EC 1.3.1.9
   H+ + NADH + Trans-Hexadec-2-enoyl-[acyl-carrier protein] => NAD+ + Palmitoyl-ACP (n-C16:0ACP)  (cytosol)
   Genes: WP_066323463.1

28. 3-oxoacyl-[acyl-carrier-protein] synthase (n-C18:0) (3OAS180), EC 2.3.1.41
   H+ + Malonyl-[acyl-carrier protein] + Palmitoyl-ACP (n-C16:0ACP) => 3-Oxooctadecanoyl-[acyl-carrier protein] + Acyl carrier protein + CO2  (cytosol)
   Genes: WP_066324557.1

29. 3-oxoacyl-[acyl-carrier-protein] reductase (n-C18:0) (3OAR180), EC 1.1.1.100
   3-Oxooctadecanoyl-[acyl-carrier protein] + H+ + NADPH <=> (R)-3-Hydroxyoctadecanoyl-[acyl-carrier protein] + NADP+  (cytosol)
   Genes: WP_066323417.1 or WP_066324762.1

30. 3-hydroxyacyl-[acyl-carrier-protein] dehydratase (n-C18:0) (3HAD180), EC 4.2.1.61
   (R)-3-Hydroxyoctadecanoyl-[acyl-carrier protein] => H2O + Trans-octadec-2-enoyl-[acyl-carrier protein]  (cytosol)

31. Enoyl-[acyl-carrier-protein] reductase (NADH) (n-C18:0) (EAR180x), EC 1.3.1.9
   H+ + NADH + Trans-octadec-2-enoyl-[acyl-carrier protein] => NAD+ + Octadecanoyl-ACP (n-C18:0ACP)  (cytosol)
   Genes: WP_066323463.1

32. Trans-2-decenoyl-ACP isomerase (T2DECAI)
   Trans-Dec-2-enoyl-[acyl-carrier protein] <=> Cis-dec-3-enoyl-[acyl-carrier protein] (n-C10:1)  (cytosol)

33. 3-oxoacyl-[acyl-carrier-protein] synthase (n-C12:1) (3OAS121), EC 2.3.1.41
   Cis-dec-3-enoyl-[acyl-carrier protein] (n-C10:1) + H+ + Malonyl-[acyl-carrier protein] => 3-oxo-cis-dodec-5-enoyl-[acyl-carrier protein] + Acyl carrier protein + CO2  (cytosol)
   Genes: WP_066324557.1

34. 3-oxoacyl-[acyl-carrier-protein] reductase (n-C12:1) (3OAR121), EC 1.1.1.100
   3-oxo-cis-dodec-5-enoyl-[acyl-carrier protein] + H+ + NADPH => (R)-3-hydroxy-cis-dodec-5-enoyl-[acyl-carrier protein] + NADP+  (cytosol)
   Genes: WP_066323417.1 or WP_066324762.1

35. 3-hydroxyacyl-[acyl-carrier-protein] dehydratase (n-C12:1) (3HAD121), EC 4.2.1.61
   (R)-3-hydroxy-cis-dodec-5-enoyl-[acyl-carrier protein] => H2O + Trans-3-cis-5-dodecenoyl-[acyl-carrier protein]  (cytosol)

36. Enoyl-[acyl-carrier-protein] reductase (NADH) (n-C12:1) (EAR121x), EC 1.3.1.9
   H+ + NADH + Trans-3-cis-5-dodecenoyl-[acyl-carrier protein] => Cis-dodec-5-enoyl-[acyl-carrier protein] (n-C12:1) + NAD+  (cytosol)
   Genes: WP_066323463.1

37. 3-oxoacyl-[acyl-carrier-protein] synthase (n-C14:1) (3OAS141), EC 2.3.1.41
   Cis-dodec-5-enoyl-[acyl-carrier protein] (n-C12:1) + H+ + Malonyl-[acyl-carrier protein] => 3-oxo-cis-myristol-7-eoyl-[acyl-carrier protein] + Acyl carrier protein + CO2  (cytosol)
   Genes: WP_066324557.1

38. 3-oxoacyl-[acyl-carrier-protein] reductase (n-C14:1) (3OAR141), EC 1.1.1.100
   3-oxo-cis-myristol-7-eoyl-[acyl-carrier protein] + H+ + NADPH => (R)-3-hydroxy-cis-myristol-7-eoyl-[acyl-carrier protein] + NADP+  (cytosol)
   Genes: WP_066323417.1 or WP_066324762.1

39. 3-hydroxyacyl-[acyl-carrier-protein] dehydratase (n-C14:1) (3HAD141), EC 4.2.1.61
   (R)-3-hydroxy-cis-myristol-7-eoyl-[acyl-carrier protein] => H2O + Trans-3-cis-7-myristoleoyl-[acyl-carrier protein]  (cytosol)

40. Enoyl-[acyl-carrier-protein] reductase (NADH) (n-C14:1) (EAR141x), EC 1.3.1.9
   H+ + NADH + Trans-3-cis-7-myristoleoyl-[acyl-carrier protein] => NAD+ + Cis-tetradec-7-enoyl-[acyl-carrier protein] (n-C14:1)  (cytosol)
   Genes: WP_066323463.1

41. 3-oxoacyl-[acyl-carrier-protein] synthase (n-C16:1) (3OAS161), EC 2.3.1.41
   H+ + Malonyl-[acyl-carrier protein] + Cis-tetradec-7-enoyl-[acyl-carrier protein] (n-C14:1) => 3-oxo-cis-palm-9-eoyl-[acyl-carrier protein] + Acyl carrier protein + CO2  (cytosol)
   Genes: WP_066324557.1

42. 3-oxoacyl-[acyl-carrier-protein] reductase (n-C16:1) (3OAR161), EC 1.1.1.100
   3-oxo-cis-palm-9-eoyl-[acyl-carrier protein] + H+ + NADPH => (R)-3-hydroxy-cis-palm-9-eoyl-[acyl-carrier protein] + NADP+  (cytosol)
   Genes: WP_066323417.1 or WP_066324762.1

43. 3-hydroxyacyl-[acyl-carrier-protein] dehydratase (n-C16:1) (3HAD161), EC 4.2.1.61
   (R)-3-hydroxy-cis-palm-9-eoyl-[acyl-carrier protein] => H2O + Trans-3-cis-9-palmitoleoyl-[acyl-carrier protein]  (cytosol)

44. Enoyl-[acyl-carrier-protein] reductase (NADH) (n-C16:1) (EAR161x), EC 1.3.1.9
   H+ + NADH + Trans-3-cis-9-palmitoleoyl-[acyl-carrier protein] => Cis-hexadec-9-enoyl-[acyl-carrier protein] (n-C16:1) + NAD+  (cytosol)
   Genes: WP_066323463.1

45. 3-oxoacyl-[acyl-carrier-protein] synthase (n-C18:1) (3OAS181), EC 2.3.1.179
   H+ + Cis-hexadec-9-enoyl-[acyl-carrier protein] (n-C16:1) + Malonyl-[acyl-carrier protein] => 3-oxo-cis-vacc-11-enoyl-[acyl-carrier protein] + Acyl carrier protein + CO2  (cytosol)
   Genes: WP_066324557.1

46. 3-oxoacyl-[acyl-carrier-protein] reductase (n-C18:1) (3OAR181), EC 1.1.1.100
   3-oxo-cis-vacc-11-enoyl-[acyl-carrier protein] + H+ + NADPH => (R)-3-hydroxy-cis-vacc-11-enoyl-[acyl-carrier protein] + NADP+  (cytosol)
   Genes: WP_066323417.1 or WP_066324762.1

47. 3-hydroxyacyl-[acyl-carrier-protein] dehydratase (n-C18:1) (3HAD181), EC 4.2.1.61
   (R)-3-hydroxy-cis-vacc-11-enoyl-[acyl-carrier protein] => H2O + Trans-3-cis-11-vacceoyl-[acyl-carrier protein]  (cytosol)

48. Enoyl-[acyl-carrier-protein] reductase (NADH) (n-C18:1) (EAR181x), EC 1.3.1.9
   H+ + NADH + Trans-3-cis-11-vacceoyl-[acyl-carrier protein] => NAD+ + Cis-octadec-11-enoyl-[acyl-carrier protein] (n-C18:1)  (cytosol)
   Genes: WP_066323463.1

49. D-alanine-D-alanine ligase (reversible) (ALAALAr), EC 6.3.2.4
   2 D-Alanine + ATP <=> ADP + D-Alanyl-D-alanine + H+ + Phosphate  (cytosol)
   Genes: WP_066328112.1

50. UDP-N-acetylmuramoyl-L-alanyl-D-glutamyl-meso-2,6-diaminopimeloyl-D-alanyl-D-alanine synthetase (UGMDDS), EC 6.3.2.10
   D-Alanyl-D-alanine + ATP + UDP-N-acetylmuramoyl-L-alanyl-D-gamma-glutamyl-meso-2,6-diaminopimelate => ADP + H+ + Phosphate + UDP-N-acetylmuramoyl-L-alanyl-D-glutamyl-meso-2,6-diaminopimeloyl-D-alanyl-D-alanine  (cytosol)
   Genes: WP_066328114.1

51. Phospho-N-acetylmuramoyl-pentapeptide-transferase (meso-2,6-diaminopimelate) (PAPPT3), EC 2.7.8.13
   Undecaprenyl phosphate + UDP-N-acetylmuramoyl-L-alanyl-D-glutamyl-meso-2,6-diaminopimeloyl-D-alanyl-D-alanine => Undecaprenyl-diphospho-N-acetylmuramoyl-L-alanyl-D-glutamyl-meso-2,6-diaminopimeloyl-D-alanyl-D-alanine + UMP  (cytosol)
   Genes: WP_066323578.1

52. UDP-N-acetylglucosamine-N-acetylmuramyl-(pentapeptide)pyrophosphoryl-undecaprenol N-acetylglucosamine transferase (UAGPT3), EC 2.4.1.227
   UDP-N-acetyl-D-glucosamine + Undecaprenyl-diphospho-N-acetylmuramoyl-L-alanyl-D-glutamyl-meso-2,6-diaminopimeloyl-D-alanyl-D-alanine => H+ + Undecaprenyl-diphospho-N-acetylmuramoyl-(N-acetylglucosamine)-L-ala-D-glu-meso-2,6-diaminopimeloyl-D-ala-D-ala + UDP  (cytosol)
   Genes: WP_066325608.1 or WP_066328139.1

53. PBP substrate translocator (UAAGMDt)
   Undecaprenyl-diphospho-N-acetylmuramoyl-(N-acetylglucosamine)-L-ala-D-glu-meso-2,6-diaminopimeloyl-D-ala-D-ala [cytosol] <=> Undecaprenyl-diphospho-N-acetylmuramoyl-(N-acetylglucosamine)-L-ala-D-glu-meso-2,6-diaminopimeloyl-D-ala-D-ala [extracellular space]
   Genes: WP_066323595.1

54. Murein polymerizing transglycosylase 2 (three linked units) (MPTG2ex)
   Two linked disacharide pentapeptide murein units (uncrosslinked, middle of chain) + Undecaprenyl-diphospho-N-acetylmuramoyl-(N-acetylglucosamine)-L-ala-D-glu-meso-2,6-diaminopimeloyl-D-ala-D-ala => H+ + Three linked disacharide pentapeptide murein units (uncrosslinked, middle of chain) + Undecaprenyl diphosphate  (extracellular space)
   Genes: WP_066325676.1

55. Murein crosslinking transpeptidase 1A:(A2pm->D-ala) (periplasm) (MCTP2Aex)
   Three linked disacharide pentapeptide murein units (uncrosslinked, middle of chain) => 2 D-Alanine + Three disacharide linked murein units (pentapeptide crosslinked tetrapeptide (A2pm->D-ala) tetrapeptide corsslinked tetrapeptide (A2pm->D-ala)) (middle of chain)  (extracellular space)
   Genes: WP_066325676.1

56. Murein D,D-carboxypeptidase (murein5px4px4p) (periplasm) (MDDCP2ex), EC 3.4.16.4
   H2O + Three disacharide linked murein units (pentapeptide crosslinked tetrapeptide (A2pm->D-ala) tetrapeptide corsslinked tetrapeptide (A2pm->D-ala)) (middle of chain) => D-Alanine + Three disacharide linked murein units (tetrapeptide crosslinked tetrapeptide (A2pm->D-ala) & tetrapeptide corsslinked tetrapeptide (A2pm->D-ala)) (middle of chain)  (extracellular space)
   Genes: WP_066326001.1

57. Undecaprenyl-diphosphatase (periplasm) (UDCPDPex)
   H2O + Undecaprenyl diphosphate => H+ + Phosphate + Undecaprenyl phosphate  (extracellular space)
   Genes: WP_066326303.1

58. Murein polymerizing transglycosylase (MPTGex)
   2 Undecaprenyl-diphospho-N-acetylmuramoyl-(N-acetylglucosamine)-L-ala-D-glu-meso-2,6-diaminopimeloyl-D-ala-D-ala => 2 H+ + Two linked disacharide pentapeptide murein units (uncrosslinked, middle of chain) + 2 Undecaprenyl diphosphate  (extracellular space)
   Genes: WP_066325676.1

59. Murein crosslinking transpeptidase 1A:(A2pm->D-ala) (periplasm) (MCTP1Aex)
   Two linked disacharide pentapeptide murein units (uncrosslinked, middle of chain) => D-Alanine + Two disacharide linked murein units, pentapeptide crosslinked tetrapeptide (A2pm->D-ala) (middle of chain)  (extracellular space)
   Genes: WP_066325676.1

60. Murein D,D-carboxypeptidase (murein5px4p) (periplasm) (MDDCP1ex), EC 3.4.16.4
   H2O + Two disacharide linked murein units, pentapeptide crosslinked tetrapeptide (A2pm->D-ala) (middle of chain) => D-Alanine + Two disacharide linked murein units, tetrapeptide corsslinked tetrapeptide (A2pm->D-ala) (middle of chain)  (extracellular space)
   Genes: WP_066326001.1

61. Murein crosslinking transpeptidase 1B:(A2pm->A2pm) (periplasm) (MCTP1Bex)
   Two linked disacharide pentapeptide murein units (uncrosslinked, middle of chain) => D-Alanyl-D-alanine + Two disacharide linked murein units, pentapeptide corsslinked tripeptide (A2pm->A2pm) (middle of chain)  (extracellular space)
   Genes: WP_066325676.1

62. Murein D,D-carboxypeptidase (murein5p5p) (periplasm) (MDDCP3ex), EC 3.4.16.4
   H2O + Two linked disacharide pentapeptide murein units (uncrosslinked, middle of chain) => D-Alanine + Two linked disacharide pentapeptide and tetrapeptide murein units (uncrosslinked, middle of chain)  (extracellular space)
   Genes: WP_066326001.1

63. Murein D,D-carboxypeptidase (murein5p4p) (periplasm) (MDDCP4ex), EC 3.4.16.4
   H2O + Two linked disacharide pentapeptide and tetrapeptide murein units (uncrosslinked, middle of chain) => D-Alanine + Two linked disacharide tetrapeptide murein units (uncrosslinked, middle of chain)  (extracellular space)
   Genes: WP_066326001.1

64. Fatty-acid-CoA ligase (decanoate transport via vectoral Co-A coupling) (FACOAL100t2pp)
   ATP [cytosol] + CoA [cytosol] + Decanoate (n-C10:0) [periplasm] + H+ [periplasm] => AMP [cytosol] + Decanoyl-CoA (n-C10:0CoA) [cytosol] + H+ [cytosol] + Diphosphate [cytosol]
   Genes: WP_066324041.1 or WP_066324052.1 or WP_084256267.1

65. Fatty-acid-CoA ligase (dodecanoate transport via vectoral Co-A coupling) (FACOAL120t2pp)
   ATP [cytosol] + CoA [cytosol] + Dodecanoate (n-C12:0) [periplasm] + H+ [periplasm] => AMP [cytosol] + Dodecanoyl-CoA (n-C12:0CoA) [cytosol] + H+ [cytosol] + Diphosphate [cytosol]
   Genes: WP_066324041.1 or WP_066324052.1 or WP_084256267.1

66. Fatty-acid-CoA ligase (tetradecanoate transport via vectoral Co-A coupling) (FACOAL140t2pp)
   ATP [cytosol] + CoA [cytosol] + H+ [periplasm] + Tetradecanoate (n-C14:0) [periplasm] => AMP [cytosol] + H+ [cytosol] + Diphosphate [cytosol] + Tetradecanoyl-CoA (n-C14:0CoA) [cytosol]
   Genes: WP_066324041.1 or WP_066324052.1 or WP_084256267.1

67. Fatty-acid-CoA thioesterase (tetradecanoate) (FACOAE140), EC 3.1.2.2
   H2O + Tetradecanoyl-CoA (n-C14:0CoA) => CoA + H+ + Tetradecanoate (n-C14:0)  (cytosol)
   Genes: WP_066328058.1

68. Fatty-acid-CoA ligase (tetradecenoate transport via vectoral Co-A coupling) (FACOAL141t2pp)
   ATP [cytosol] + CoA [cytosol] + H+ [periplasm] + Tetradecenoate (n-C14:1) [periplasm] => AMP [cytosol] + H+ [cytosol] + Diphosphate [cytosol] + Tetradecenoyl-CoA (n-C14:1CoA) [cytosol]
   Genes: WP_066324041.1 or WP_066324052.1 or WP_084256267.1

69. Fatty-acid-CoA ligase (hexadecanoate transport via vectoral Co-A coupling) (FACOAL160t2pp)
   ATP [cytosol] + CoA [cytosol] + H+ [periplasm] + Hexadecanoate (n-C16:0) [periplasm] => AMP [cytosol] + H+ [cytosol] + Palmitoyl-CoA (n-C16:0CoA) [cytosol] + Diphosphate [cytosol]
   Genes: WP_066324041.1 or WP_066324052.1 or WP_084256267.1

70. Fatty-acid-CoA thioesterase (hexadecanoate) (FACOAE160), EC 3.1.2.22
   H2O + Palmitoyl-CoA (n-C16:0CoA) => CoA + H+ + Hexadecanoate (n-C16:0)  (cytosol)
   Genes: WP_066328058.1

71. Fatty-acid-CoA ligase (hexadecenoate transport via vectoral Co-A coupling) (FACOAL161t2pp)
   ATP [cytosol] + CoA [cytosol] + H+ [periplasm] + Hexadecenoate (n-C16:1) [periplasm] => AMP [cytosol] + H+ [cytosol] + Hexadecenoyl-CoA (n-C16:1CoA) [cytosol] + Diphosphate [cytosol]
   Genes: WP_066324041.1 or WP_066324052.1 or WP_084256267.1

72. Fatty-acid-CoA thioesterase (hexadecenoate) (FACOAE161)
   H2O + Hexadecenoyl-CoA (n-C16:1CoA) => CoA + H+ + Hexadecenoate (n-C16:1)  (cytosol)
   Genes: WP_066328058.1

73. Fatty-acid-CoA ligase (octadecanoate transport via vectoral Co-A coupling) (FACOAL180t2pp)
   ATP [cytosol] + CoA [cytosol] + H+ [periplasm] + Octadecanoate (n-C18:0) [periplasm] => AMP [cytosol] + H+ [cytosol] + Diphosphate [cytosol] + Stearoyl-CoA (n-C18:0CoA) [cytosol]
   Genes: WP_066324041.1 or WP_066324052.1 or WP_084256267.1

74. Fatty-acid-CoA ligase (octadecenoate transport via vectoral Co-A coupling) (FACOAL181t2pp)
   ATP [cytosol] + CoA [cytosol] + H+ [periplasm] + Octadecenoate (n-C18:1) [periplasm] => AMP [cytosol] + H+ [cytosol] + Octadecenoyl-CoA (n-C18:1CoA) [cytosol] + Diphosphate [cytosol]
   Genes: WP_066324041.1 or WP_066324052.1 or WP_084256267.1

75. Fatty-acid-CoA ligase (hexanoate transport via vectoral Co-A coupling) (FACOAL60t2pp)
   ATP [cytosol] + CoA [cytosol] + H+ [periplasm] + Hexanoate (n-C6:0) [periplasm] => AMP [cytosol] + H+ [cytosol] + Hexanoyl-CoA (n-C6:0CoA) [cytosol] + Diphosphate [cytosol]
   Genes: WP_066324041.1 or WP_066324052.1 or WP_084256267.1

76. Fatty-acid-CoA ligase (octanoate transport via vectoral Co-A coupling) (FACOAL80t2pp)
   ATP [cytosol] + CoA [cytosol] + H+ [periplasm] + Octanoate (n-C8:0) [periplasm] => AMP [cytosol] + H+ [cytosol] + Octanoyl-CoA (n-C8:0CoA) [cytosol] + Diphosphate [cytosol]
   Genes: WP_066324041.1 or WP_066324052.1 or WP_084256267.1

77. Glucosamine-1-phosphate N-acetyltransferase (G1PACT), EC 2.3.1.157
   Acetyl-CoA + D-Glucosamine 1-phosphate => N-Acetyl-D-glucosamine 1-phosphate + CoA + H+  (cytosol)
   Genes: WP_066322199.1

78. UDP-N-acetylglucosamine diphosphorylase (UAGDP), EC 2.7.7.23
   N-Acetyl-D-glucosamine 1-phosphate + H+ + UTP => Diphosphate + UDP-N-acetyl-D-glucosamine  (cytosol)
   Genes: WP_066322199.1

79. UDP-N-acetylglucosamine 1-carboxyvinyltransferase (UAGCVT), EC 2.5.1.7
   Phosphoenolpyruvate + UDP-N-acetyl-D-glucosamine => Phosphate + UDP-N-acetyl-3-O-(1-carboxyvinyl)-D-glucosamine  (cytosol)
   Genes: WP_066322578.1 or WP_066322657.1

80. UDP-N-acetylenolpyruvoylglucosamine reductase (UAPGR), EC 1.3.1.98
   H+ + NADPH + UDP-N-acetyl-3-O-(1-carboxyvinyl)-D-glucosamine => NADP+ + UDP-N-acetylmuramate  (cytosol)
   Genes: WP_066323587.1

81. UDP-N-acetylmuramoyl-L-alanine synthetase (UAMAS), EC 6.3.2.8
   L-Alanine + ATP + UDP-N-acetylmuramate => ADP + H+ + Phosphate + UDP-N-acetylmuramoyl-L-alanine  (cytosol)
   Genes: WP_066327724.1

82. UDP-N-acetylmuramoyl-L-alanyl-D-glutamate synthetase (UAMAGS), EC 6.3.2.9
   ATP + D-Glutamate + UDP-N-acetylmuramoyl-L-alanine => ADP + H+ + Phosphate + UDP-N-acetylmuramoyl-L-alanyl-D-glutamate  (cytosol)
   Genes: WP_066323581.1

83. UDP-N-acetylmuramoyl-L-alanyl-D-glutamyl-meso-2,6-diaminopimelate synthetase (UAAGDS), EC 6.3.2.13
   Meso-2,6-Diaminoheptanedioate + ATP + UDP-N-acetylmuramoyl-L-alanyl-D-glutamate => ADP + H+ + Phosphate + UDP-N-acetylmuramoyl-L-alanyl-D-gamma-glutamyl-meso-2,6-diaminopimelate  (cytosol)
   Genes: WP_066327214.1

84. Alpha-D-glucose cytidylyltransferase (G1PCTYT), EC 2.7.7.33
   CTP + D-Glucose 1-phosphate + H+ <=> Diphosphate + CDP-glucose  (cytosol)

85. CDP glucose 4 6 dehydratase (CDPGLC46DH), EC 4.2.1.45
   CDP-glucose => H2O + CDP-4-dehydro-6-deoxy-D-glucose  (cytosol)

86. CDP 4 dehydro 6 deoxyglucose reductase (CDP4D6DGLCRx)
   H+ + NADH + CDP-4-dehydro-6-deoxy-D-glucose => H2O + NAD+ + CDP-4-dehydro-3-6-dideoxy-D-glucose  (cytosol)

87. CDP abequose synthase (CDPABEQS)
   H+ + NADH + CDP-4-dehydro-3-6-dideoxy-D-glucose => NAD+ + CDP-abequose  (cytosol)

88. Glucose-1-phosphate thymidylyltransferase (G1PTT), EC 2.7.7.24
   DTTP + D-Glucose 1-phosphate + H+ => DTDPglucose + Diphosphate  (cytosol)
   Genes: WP_066322707.1 or WP_066322709.1 or WP_066322767.1

89. DTDPglucose 4,6-dehydratase (TDPGDH), EC 4.2.1.46
   DTDPglucose => DTDP-4-dehydro-6-deoxy-D-glucose + H2O  (cytosol)
   Genes: WP_066322711.1

90. DTDP-4-dehydrorhamnose 3,5-epimerase (TDPDRE), EC 5.1.3.13
   DTDP-4-dehydro-6-deoxy-D-glucose => DTDP-4-dehydro-6-deoxy-L-mannose  (cytosol)
   Genes: WP_066322710.1

91. DTDP-4-dehydrorhamnose reductase (TDPDRR), EC 1.1.1.133
   DTDP-4-dehydro-6-deoxy-L-mannose + H+ + NADPH => DTDP-L-rhamnose + NADP+  (cytosol)
   Genes: WP_066322712.1

92. UTP-glucose-1-phosphate uridylyltransferase (irreversible) (GALUi), EC 2.7.7.9
   D-Glucose 1-phosphate + H+ + UTP => Diphosphate + UDPglucose  (cytosol)
   Genes: WP_066322739.1

93. UDPglucose 6-dehydrogenase (UDPGD), EC 1.1.1.22
   H2O + 2 NAD+ + UDPglucose => 3 H+ + 2 NADH + UDP-D-glucuronate  (cytosol)
   Genes: WP_066322700.1 or WP_066322732.1 or WP_066323307.1

94. Glutamine-fructose-6-phosphate transaminase (GF6PTA), EC 2.6.1.16
   D-Fructose 6-phosphate + L-Glutamine => D-Glucosamine 6-phosphate + L-Glutamate  (cytosol)
   Genes: WP_066328052.1

95. Phosphoglucosamine mutase (PGAMT), EC 5.4.2.10
   D-Glucosamine 1-phosphate <=> D-Glucosamine 6-phosphate  (cytosol)
   Genes: WP_066328048.1

96. Glutamate racemase (GLUR), EC 5.1.1.3
   D-Glutamate <=> L-Glutamate  (cytosol)
   Genes: WP_066326571.1

97. Murein D,D-carboxypeptidase (murein5p3p) (periplasm) (MDDCP5ex), EC 3.4.16.4
   H2O + Two linked disacharide pentapeptide and tripeptide murein units (uncrosslinked, middle of chain) => D-Alanine + Two linked disacharide tetrapeptide and tripeptide murein units (uncrosslinked, middle of chain)  (extracellular space)
   Genes: WP_066326001.1

98. Myo-inositol 1-phosphatase (MI1PP), EC 3.1.3.25
   H2O + 1D-myo-Inositol 1-phosphate => Myo-Inositol + Phosphate  (cytosol)
   Genes: WP_066323467.1

99. O-antigen Acetyl-Transferase (OACT)
   Acetyl-CoA + Undecaprenyl diphosphate galactose-rhamnose-mannose-abequose => CoA + Undecaprenyl diphosphate galactose-rhamnose-mannose-abequose-acetyl  (cytosol)

100. Undecaprenyl-diphosphatase (UDCPDP)
   H2O + Undecaprenyl diphosphate => H+ + Phosphate + Undecaprenyl phosphate  (cytosol)
   Genes: WP_066323102.1 or WP_066326303.1

Genes: WP_066323417.1, WP_066324762.1, WP_066324557.1, WP_066328112.1, WP_066323463.1, WP_066328058.1, WP_066324041.1, WP_066324052.1, WP_084256267.1, WP_066322199.1, WP_066322707.1, WP_066322709.1, WP_066322767.1, WP_066322739.1, WP_066328052.1, WP_066326571.1, WP_066325676.1, WP_066326001.1, WP_066323467.1, WP_066323578.1, WP_066328048.1, WP_066322710.1, WP_066322712.1, WP_066322711.1, WP_066327214.1, WP_066323595.1, WP_066322578.1, WP_066322657.1, WP_066325608.1, WP_066328139.1, WP_066323581.1, WP_066327724.1, WP_066323587.1, WP_066323102.1, WP_066326303.1, WP_066322700.1, WP_066322732.1, WP_066323307.1, WP_066328114.1